Organism: Malus domestica
Source: MapMan bin assignment (PLAZA 5.0)

Genes assigned to this bin (1):
- MD17G1214300

MapMan bin: DNA damage response > DNA damage sensing and signalling > DNA damage checkpoint activation > 9-1-1 DNA damage sensor complex > component HUS1
Identifier: 14.1.3.2.3
Parent bin: DNA damage response > DNA damage sensing and signalling > DNA damage checkpoint activation > 9-1-1 DNA damage sensor complex
